L-leucine biosynthesis in Caviibacterium pharyngocola

Class: Amino-acid biosynthesis. Proteins placed by automatic annotation (unreviewed entries).

Sub-pathway: L-leucine from 3-methyl-2-oxobutanoate
Step 1 of 4: 2-isopropylmalate synthase (EC 2.3.3.13). Genes: leuA (CVP04_05850, A0A2M8RVH2)
  3-methyl-2-oxobutanoate + acetyl-CoA + H2O = (2S)-2-isopropylmalate + CoA + H(+) [RHEA:21524]
Step 2 of 4: 3-isopropylmalate dehydratase (EC 4.2.1.33). Genes: leuC (CVP04_05860, A0A2M8RVI3), leuD (CVP04_05865, A0A2M8RVK0)
  (2R,3S)-3-isopropylmalate = (2S)-2-isopropylmalate [RHEA:32287]
Step 3 of 4: 3-isopropylmalate dehydrogenase (EC 1.1.1.85). Genes: leuB (CVP04_05855, A0A2M8RVH5)
  (2R,3S)-3-isopropylmalate + NAD(+) = 4-methyl-2-oxopentanoate + CO2 + NADH [RHEA:32271]
Step 4 of 4: branched-chain-amino-acid transaminase (EC 2.6.1.42). Genes: CVP04_11440 (A0A2M8RSW8)
  L-isoleucine + 2-oxoglutarate = (S)-3-methyl-2-oxopentanoate + L-glutamate [RHEA:24801]
  L-leucine + 2-oxoglutarate = 4-methyl-2-oxopentanoate + L-glutamate [RHEA:18321]
  L-valine + 2-oxoglutarate = 3-methyl-2-oxobutanoate + L-glutamate [RHEA:24813]
